# Lactobacillus sp. 1A

Carbohydrate-active enzymes of this genome, by CAZy family (locus or protein name [GenBank protein]).
Taxonomy ID: 2695877
Lineage: cellular organisms; Bacteria; Bacillati; Bacillota; Bacilli; Lactobacillales; Lactobacillaceae; Lactobacillus; unclassified Lactobacillus
Glycoside Hydrolases (GH) in 14 proteins; GlycosylTransferases (GT) in 19 proteins; Carbohydrate Esterases (CE) in 1 proteins; Carbohydrate-Binding Modules (CBM) in 10 proteins

GH13 (1): GTO87_07790 [QLL78491.1]
GH25 (3): GTO87_05715 [QLL78138.1]; GTO87_03730 [QLL77790.1]; GTO87_03020 [QLL77660.1]
GH25+CBM50 (3): GTO87_03755 [QLL78793.1]; GTO87_03040 [QLL78787.1]; GTO87_05690 [QLL78829.1]
GH31 (1): GTO87_08055 [QLL78538.1]
GH32 (1): GTO87_00105 [QLL77177.1]
GH73 (2): GTO87_07030 [QLL78358.1]; GTO87_07895 [QLL78508.1]
GH73+CBM50+CBM50+CBM50+CBM50+CBM50+CBM50 (1): GTO87_02590 [QLL77583.1]
GHnc (1): GTO87_05725 [QLL78140.1]
GT2 (8): GTO87_07445 (fragment) [QLL78424.1]; GTO87_07450 (fragment) [QLL78425.1]; GTO87_08270 [QLL78578.1]; GTO87_08295 [QLL78583.1]; GTO87_08145 [QLL78554.1]; GTO87_08290 [QLL78582.1]; GTO87_08325 [QLL78588.1]; GTO87_08310 [QLL78586.1]
GT4 (5): GTO87_08285 [QLL78581.1]; GTO87_06530 [QLL78273.1]; GTO87_08305 [QLL78585.1]; GTO87_06525 [QLL78272.1]; GTO87_07440 (fragment) [QLL78423.1]
GT28 (1): GTO87_05450 (MurG) [QLL78095.1]
GT51 (2): GTO87_03200 [QLL77687.1]; GTO87_04725 [QLL77974.1]
GT119 (2): GTO87_05290 [QLL78066.1]; GTO87_06045 [QLL78202.1]
GT125 (1): GTO87_08300 [QLL78584.1]
CE9 (1): GTO87_08795 (NagA) [QLL78672.1]
CBM34+GH13 (1): GTO87_00510 [QLL77245.1]
CBM50 (3): GTO87_08770 [QLL78667.1]; GTO87_06565 [QLL78280.1]; GTO87_07455 [QLL78426.1]
CBM50+CBM50 (2): GTO87_07535 [QLL78441.1]; GTO87_00530 [QLL77249.1]